Organism: Nocardia mangyaensis. Proteins placed by automatic annotation (unreviewed entries).

Sub-pathway: alpha-ribazole from 5,6-dimethylbenzimidazole
Step 1 of 2: nicotinate-nucleotide--dimethylbenzimidazole phosphoribosyltransferase (EC 2.4.2.21). Genes: cobT (BOX37_08775, A0A1J0VPV7)
  5,6-dimethylbenzimidazole + nicotinate beta-D-ribonucleotide = alpha-ribazole 5'-phosphate + nicotinate + H(+) [RHEA:11196]

Pathway: alpha-ribazole biosynthesis (nucleoside biosynthesis) in Nocardia mangyaensis.
